Organism: Sulfodiicoccus acidiphilus HS-1, genome GCF_003967175.1 (Crenarchaeota); 19 of 26 orthologous groups of one pathway present.

- AsnS, Aspartyl/asparaginyl-tRNA synthetase (COG0017; EC 6.1.1.22): HS1genome_RS04325 (WP_126451310.1, 429 aa)
- ArgS, Arginyl-tRNA synthetase (COG0018; EC 6.1.1.19): HS1genome_RS05200 (WP_126449896.1, 621 aa)
- CysS, Cysteinyl-tRNA synthetase (COG0215; EC 6.1.1.16): HS1genome_RS10670 (WP_126451041.1, 467 aa)
- GatA, Asp-tRNAAsn/Glu-tRNAGln amidotransferase A subunit or related amidase (COG0154; EC 6.3.5.7): HS1genome_RS02470 (WP_126449387.1, 391 aa), HS1genome_RS02750 (WP_158613699.1, 397 aa), HS1genome_RS05175 (WP_126451325.1, 461 aa), HS1genome_RS10505 (WP_126451012.1, 442 aa)
- GatB, Asp-tRNAAsn/Glu-tRNAGln amidotransferase B subunit (COG0064): HS1genome_RS00150 (WP_126448982.1, 474 aa)
- GatC, Asp-tRNAAsn/Glu-tRNAGln amidotransferase C subunit (COG0721): HS1genome_RS05180 (WP_126449893.1, 97 aa)
- GRS1, Glycyl-tRNA synthetase (COG0423; EC 6.1.1.14): HS1genome_RS00905 (WP_229768223.1, 571 aa)
- HisS, Histidyl-tRNA synthetase (COG0124; EC 6.1.1.21): HS1genome_RS00460 (WP_229768040.1, 415 aa)
- IleS, Isoleucyl-tRNA synthetase (COG0060; EC 6.1.1.5): HS1genome_RS01475 (WP_126449200.1, 1049 aa)
- LeuS, Leucyl-tRNA synthetase (COG0495; EC 6.1.1.4): HS1genome_RS11730 (WP_126451208.1, 956 aa)
- LysU, Lysyl-tRNA synthetase (class II) (COG1190; EC 6.1.1.6): HS1genome_RS11580 (WP_126451432.1, 492 aa)
- MetG, Methionyl-tRNA synthetase (COG0143; EC 6.1.1.10): HS1genome_RS00855 (WP_126449101.1, 569 aa)
- PheS, Phenylalanyl-tRNA synthetase alpha subunit (COG0016; EC 6.1.1.20): HS1genome_RS00385 (WP_126449018.1, 466 aa)
- PheT, Phenylalanyl-tRNA synthetase beta subunit (COG0072; EC 6.1.1.20): HS1genome_RS00390 (WP_126449019.1, 543 aa)
- ProS, Prolyl-tRNA synthetase (COG0442; EC 6.1.1.15): HS1genome_RS00045 (WP_126448966.1, 479 aa)
- SerS, Seryl-tRNA synthetase (COG0172; EC 6.1.1.11): HS1genome_RS11670 (WP_126451197.1, 454 aa)
- TrpS, Tryptophanyl-tRNA synthetase (COG0180; EC 6.1.1.2): HS1genome_RS04505 (WP_126449788.1, 383 aa)
- TyrS, Tyrosyl-tRNA synthetase (COG0162; EC 6.1.1.1): HS1genome_RS11440 (WP_126451165.1, 358 aa)
- ThrS, Threonyl-tRNA synthetase (COG0441; EC 6.1.1.3): HS1genome_RS00260 (WP_126448999.1, 378 aa), HS1genome_RS00325 (WP_126451243.1, 522 aa)
Not found in this genome: AlaS (COG0013), AspS (COG0173), GlyS (COG0751), GlyQ (COG0752), LysS (COG1384), SepRS (COG2024), ValS (COG0525)

Pathway or system: Aminoacyl-tRNA synthetases.
